Pathway: caffeine pharmacokinetics pathway
Species: Heterocephalus glaber
Database: Rat Genome Database Pathway Ontology annotations
Description: The pathway of processing - absorption, distribution, metabolism or elimination - of caffeine, a widely used stimulant of the central nervous system. Genetic variations can result in changes in the availability of the drug.
Identifier: PW:0002318
Parent terms: is a caffeine drug pathway
Evidence codes: ISO sequence orthology

Genes annotated directly (2):
- Xdh (xanthine dehydrogenase): ISO from SMPDB
- Cyp2e1 (cytochrome P450 family 2 subfamily E member 1): ISO from SMPDB
